Cholesterol metabolism in Selenomonas infelix ATCC 43532
Subsystem of AGORA2 Selenomonas infelix ATCC 43532, a genome-scale metabolic model of Selenomonas infelix ATCC 43532, version 2.01. It holds 4 reactions and 3 genes.

reaction | equation | compartment | EC | gene rule | PMID
DMATT: Dimethylallyltranstransferase | Dimethylallyl diphosphate + Isopentenyl diphosphate -> Geranyl diphosphate + Diphosphate | cytosol | 2.5.1.1 | unknown gene and HMPREF9334_RS00965 and unknown genes | -
GRTT: Geranyltranstransferase | Geranyl diphosphate + Isopentenyl diphosphate -> Farnesyl diphosphate + Diphosphate | cytosol | 2.5.1.10 | unknown genes and HMPREF9334_RS00965 and unknown gene | -
FRTT: Farnesyltranstransferase | Farnesyl diphosphate + Isopentenyl diphosphate -> 2-trans,6-trans,10-trans-geranylgeranyl diphosphate(3-) + Diphosphate | cytosol | 2.5.1.29 | HMPREF9334_RS08310 | -
FT: Farnesyltranstransferase (Trans, Trans, Cis-Geranylgeranyl Diphosphate-Generating) | Farnesyl diphosphate + Isopentenyl diphosphate -> Diphosphate + trans,trans,cis-Geranylgeranyl diphosphate | cytosol | 2.5.1.- | HMPREF9334_RS00060 | -